A KEGG organism pathway
Organism: Hydrogenophaga crassostreae (Prokaryotes > Bacteria > Betaproteobacteria > Hydrogenophaga)
The steps and any description are KEGG's general ones. This genome's genes are matched to them by orthology.
Only part of this genome's gene assignments is listed here.

Reaction sequence 1
Step 1: L-Glutamate => L-Glutamyl 5-phosphate. ATP + L-Glutamate <=> ADP + L-Glutamyl 5-phosphate (R00239, EC 2.7.2.11). Catalysed by glutamate 5-kinase: LPB072_05010.
Step 2: L-Glutamyl 5-phosphate => L-Glutamate 5-semialdehyde. L-Glutamate 5-semialdehyde + Orthophosphate + NADP+ <=> L-Glutamyl 5-phosphate + NADPH + H+ (R03313, EC 1.2.1.41). Catalysed by glutamate-5-semialdehyde dehydrogenase: LPB072_02470.
Step 3: L-Glutamate 5-semialdehyde <=> (S)-1-Pyrroline-5-carboxylate. L-Glutamate 5-semialdehyde <=> (S)-1-Pyrroline-5-carboxylate + H2O (R03314). Non-enzymatic.
Step 4: (S)-1-Pyrroline-5-carboxylate <=> L-Proline. L-Proline + NADP+ <=> (S)-1-Pyrroline-5-carboxylate + NADPH + H+ (R01251, EC 1.5.1.2). Catalysed by pyrroline-5-carboxylate reductase: LPB072_03715.

Reaction sequence 2 (genes listed for only part of it)
Step 1: L-Arginine => Agmatine. L-Arginine <=> Agmatine + CO2 (R00566, EC 4.1.1.19). Catalysed by arginine decarboxylase: LPB072_13140.
Step 2: Agmatine => Putrescine. Reaction R01157.
Step 3: New starting compound: S-Adenosyl-L-methionine => S-Adenosylmethioninamine. S-Adenosyl-L-methionine + H+ <=> S-Adenosylmethioninamine + CO2 (R00178, EC 4.1.1.50). Catalysed by S-adenosylmethionine decarboxylase: LPB072_05720.
Step 4: S-Adenosylmethioninamine + Putrescine => Spermidine. S-Adenosylmethioninamine + Putrescine <=> 5'-Methylthioadenosine + Spermidine (R01920, EC 2.5.1.16). Catalysed by spermidine synthase: LPB072_05725, LPB072_14500.

Further reactions
* N4-Acetylaminobutanal => 4-Acetamidobutanoate. N4-Acetylaminobutanal + NAD+ + H2O <=> 4-Acetamidobutanoate + NADH + H+ (R05050, EC 1.2.1.3). Catalysed by aldehyde dehydrogenase (NAD+): LPB072_04155, LPB072_14540, LPB072_20180.
* gamma-L-Glutamylputrescine => gamma-Glutamyl-gamma-aminobutyraldehyde. gamma-L-Glutamylputrescine + H2O + Oxygen <=> gamma-Glutamyl-gamma-aminobutyraldehyde + Ammonia + Hydrogen peroxide (R07415, EC 1.4.3.-). Catalysed by gamma-glutamylputrescine oxidase: LPB072_00400.
* (S)-1-Pyrroline-5-carboxylate <=> L-Proline. L-Proline + NAD+ <=> (S)-1-Pyrroline-5-carboxylate + NADH + H+ (R01248, EC 1.5.1.2). Catalysed by pyrroline-5-carboxylate reductase: LPB072_03715.
* L-Arginine => L-Ornithine. L-Arginine + H2O <=> L-Ornithine + Urea (R00551, EC 3.5.3.1). Catalysed by arginase: LPB072_03585.
* 4-Guanidinobutanamide => 4-Guanidinobutanoate. 4-Guanidinobutanamide + H2O <=> 4-Guanidinobutanoate + Ammonia (R03180, EC 3.5.1.4). Catalysed by amidase: LPB072_06675.
* 4-Guanidinobutanoate <=> 4-Aminobutanoate. 4-Guanidinobutanoate + H2O <=> 4-Aminobutanoate + Urea (R01990, EC 3.5.3.7). Catalysed by guanidinobutyrase: LPB072_08445.
* 4-Guanidinobutanal => 4-Guanidinobutanoate. 4-Guanidinobutanal + NAD+ + H2O <=> 4-Guanidinobutanoate + NADH + H+ (R03177, EC 1.2.1.54). Catalysed by 4-guanidinobutyraldehyde dehydrogenase / NAD-dependent aldehyde dehydrogenase: LPB072_00460, LPB072_14535.
* 4-Aminobutyraldehyde => 4-Aminobutanoate. 4-Aminobutyraldehyde + NADP+ + H2O <=> 4-Aminobutanoate + NADPH + H+ (R01986, EC 1.2.1.3). Catalysed by aldehyde dehydrogenase (NAD+): LPB072_04155, LPB072_14540, LPB072_20180.
* 4-Aminobutyraldehyde => 4-Aminobutanoate. 4-Aminobutyraldehyde + NAD+ + H2O <=> 4-Aminobutanoate + NADH + H+ (R02549, EC 1.2.1.3, 1.2.1.-). Catalysed by aldehyde dehydrogenase (NAD+): LPB072_04155, LPB072_14540, LPB072_20180; 4-guanidinobutyraldehyde dehydrogenase / NAD-dependent aldehyde dehydrogenase: LPB072_00460, LPB072_14535.
* Putrescine => 4-Aminobutyraldehyde. Putrescine + Pyruvate <=> 4-Aminobutyraldehyde + L-Alanine (R08714, EC 2.6.1.113). Catalysed by putrescine---pyruvate transaminase: LPB072_00430.
* Creatinine <=> Creatine. Creatinine + H2O <=> Creatine (R01884, EC 3.5.2.10). Catalysed by creatinine amidohydrolase: LPB072_03220.
* L-Proline => Hydroxyproline. L-Proline + 2-Oxoglutarate + Oxygen <=> Hydroxyproline + Succinate + CO2 (R01252, EC 1.14.11.2). Catalysed by prolyl 4-hydroxylase: LPB072_18915.
* L-1-Pyrroline-3-hydroxy-5-carboxylate => Hydroxyproline. Hydroxyproline + NAD+ <=> L-1-Pyrroline-3-hydroxy-5-carboxylate + NADH + H+ (R03291, EC 1.5.1.2). Catalysed by pyrroline-5-carboxylate reductase: LPB072_03715.
* L-1-Pyrroline-3-hydroxy-5-carboxylate => Hydroxyproline. Hydroxyproline + NADP+ <=> L-1-Pyrroline-3-hydroxy-5-carboxylate + NADPH + H+ (R03293, EC 1.5.1.2). Catalysed by pyrroline-5-carboxylate reductase: LPB072_03715.
* L-erythro-4-Hydroxyglutamate => (4R)-4-Hydroxy-2-oxoglutarate. D-Aspartate + (4R)-4-Hydroxy-2-oxoglutarate <=> Oxaloacetate + L-erythro-4-Hydroxyglutamate (R05053, EC 2.6.1.21). Catalysed by D-alanine transaminase: LPB072_03275.
* L-Ornithine <=> L-Proline. L-Ornithine <=> L-Proline + Ammonia (R00671, EC 4.3.1.12). Catalysed by ornithine cyclodeaminase: LPB072_04060.
* Peptide => L-Proline. Peptide + H2O <=> L-Proline + Peptide (R00135, EC 3.4.11.5). Catalysed by proline iminopeptidase: LPB072_05450, LPB072_13625.

This pathway is Arginine and proline metabolism - Hydrogenophaga crassostreae.
KEGG pathway hyl00330
Class: Metabolism > Amino acid metabolism

Modules complete in this genome
* Proline biosynthesis, glutamate => proline (M00015)
